Organism: Formicarius rufipectus. Proteins placed by automatic annotation (unreviewed entries).

Sub-pathway: thiamine diphosphate from thiamine
Step 1 of 1. Genes: Tpk1 (FORRUF_R09454, A0A7L0N3E7)
  thiamine + UTP = thiamine diphosphate + UMP + H(+) [RHEA:79423]

Pathway: thiamine diphosphate biosynthesis (cofactor biosynthesis) in Formicarius rufipectus.
